Beta-alanine biosynthesis in Leptobrachium leishanense

Class: Amino-acid biosynthesis. Proteins placed by automatic annotation (unreviewed entries).

Member: dihydropyrimidine dehydrogenase (NADP(+)) (EC 1.3.1.2). Genes: DPYD (A0A8C5QTU7)
  5,6-dihydrouracil + NADP(+) = uracil + NADPH + H(+) [RHEA:18093]
  5,6-dihydrothymine + NADP(+) = thymine + NADPH + H(+) [RHEA:58284]
